One subsystem of EMBL GEMs Pseudomonas caeni DSM 24390, a genome-scale metabolic model of Pseudomonas caeni DSM 24390: 31 reactions and 36 genes.
The model file names no subsystems; reactions are grouped by the subsystem or pathway that their identifiers have in BiGG, VMH, KEGG or MetaCyc, so a group may be only a fragment of its pathway.

reaction | equation | compartment | EC | gene rule | PMID
2 Phosphoglycolate transport inout via proton symport | H+ [extracellular space] + 2-Phosphoglycolate [extracellular space] <=> 2-Phosphoglycolate [cytosol] + H+ [cytosol] | several | - | - | -
Cadmium transport out via ABC system | ATP [cytosol] + Cadmium [cytosol] + H2O [cytosol] => ADP [cytosol] + H+ [cytosol] + Phosphate [cytosol] + Cadmium [extracellular space] | several | 3.6.3.46 | WP_022966902.1 | -
Citrate transport in via Ni complex | Citrate [extracellular space] + H+ [extracellular space] + Nickel [extracellular space] => Citrate [cytosol] + H+ [cytosol] + Nickel [cytosol] | several | - | - | -
Copper export via ATPase | ATP [cytosol] + Cu2+ [cytosol] + H2O [cytosol] => ADP [cytosol] + H+ [cytosol] + Phosphate [cytosol] + Cu2+ [extracellular space] | several | 3.6.3.4 | WP_022967628.1 | -
D-fructose transport via PEP:Pyr PTS | Phosphoenolpyruvate [cytosol] + D-Fructose [extracellular space] => D-Fructose 1-phosphate [cytosol] + Pyruvate [cytosol] | several | - | WP_022965267.1 or (WP_022965267.1 and WP_022965269.1 and WP_022967474.1) | -
D galactose transport in via proton symport | D-Galactose [extracellular space] + H+ [extracellular space] => D-Galactose [cytosol] + H+ [cytosol] | several | - | - | -
D-galacturonate transport via proton symport, reversible | D-Galacturonate [extracellular space] + H+ [extracellular space] <=> D-Galacturonate [cytosol] + H+ [cytosol] | several | - | WP_022966628.1 | -
D-glucuronate transport via proton symport, reversible | D-Glucuronate [extracellular space] + H+ [extracellular space] <=> D-Glucuronate [cytosol] + H+ [cytosol] | several | - | WP_022966628.1 | -
L glutamate transport via proton symport  reversible | L-Glutamate [extracellular space] + H+ [extracellular space] <=> L-Glutamate [cytosol] + H+ [cytosol] | several | - | WP_022966989.1 | -
Na+/glutamate symport | L-Glutamate [extracellular space] + Sodium [extracellular space] => L-Glutamate [cytosol] + Sodium [cytosol] | several | - | WP_022966989.1 | -
Hexadecanoate transport via proton symport | H+ [periplasm] + Hexadecanoate (n-C16:0) [periplasm] => H+ [cytosol] + Hexadecanoate (n-C16:0) [cytosol] | several | - | WP_022966625.1 or WP_022967535.1 | -
Ydroxyphenylacetate transport in via proton symporter | H+ [extracellular space] + 4-Hydroxyphenylacetate [extracellular space] <=> H+ [cytosol] + 4-Hydroxyphenylacetate [cytosol] | several | - | - | -
L isoleucine reversible transport via proton symport | H+ [extracellular space] + L-Isoleucine [extracellular space] <=> H+ [cytosol] + L-Isoleucine [cytosol] | several | - | WP_022967073.1 | -
L leucine reversible transport via proton symport | H+ [extracellular space] + L-Leucine [extracellular space] <=> H+ [cytosol] + L-Leucine [cytosol] | several | - | WP_022967073.1 | -
L-leucine transport in via sodium symport | L-Leucine [periplasm] + Sodium [periplasm] <=> L-Leucine [cytosol] + Sodium [cytosol] | several | - | WP_022967073.1 | -
L lysine transport out via proton antiport reversible | L-Lysine [cytosol] + H+ [extracellular space] => H+ [cytosol] + L-Lysine [extracellular space] | several | - | WP_022965618.1 | -
L-methionine transport via ABC system | ATP [cytosol] + H2O [cytosol] + L-Methionine [extracellular space] => ADP [cytosol] + H+ [cytosol] + L-Methionine [cytosol] + Phosphate [cytosol] | several | - | WP_022967451.1 and WP_022967452.1 and WP_022967453.1 | -
Magnesium transport in/out via permease (no H+) | Magnesium [extracellular space] => Magnesium [cytosol] | several | - | WP_022965530.1 or WP_022966164.1 | -
NADH: quinone oxidoreductas, NQR-type | 4 H+ [cytosol] + Sodium [cytosol] + Nicotinamide adenine dinucleotide - reduced [cytosol] + Ubiquinone-8 [cytosol] => Nicotinamide adenine dinucleotide [cytosol] + Ubiquinol-8 [cytosol] + 3 H+ [periplasm] + Sodium [periplasm] | several | - | WP_022967540.1 and WP_022967541.1 and WP_022967542.1 and WP_022967543.1 and WP_022967544.1 and WP_022967545.1 | -
Sodium proton antiporter (H:NA is 2) | Sodium [cytosol] + 2 H+ [extracellular space] => 2 H+ [cytosol] + Sodium [extracellular space] | several | - | WP_022965736.1 | -
Ammonia ireversible transport (periplasm) | H+ [periplasm] + Ammonium [periplasm] => H+ [cytosol] + Ammonium [cytosol] | several | - | WP_022965603.1 | -
PACt2r | H+ [extracellular space] + Phenylacetic acid [extracellular space] <=> H+ [cytosol] + Phenylacetic acid [cytosol] | several | - | - | -
Phosphate transport in/out via three Na+ symporter | 3 Sodium [extracellular space] + Phosphate [extracellular space] => 3 Sodium [cytosol] + Phosphate [cytosol] | several | - | WP_028244359.1 | -
Ferredoxin:NAD oxidoreductase ( 2 protons traslocation) | 3 H+ [cytosol] + Nicotinamide adenine dinucleotide [cytosol] + Ferredoxin (reduced form 4:2) [cytosol] => Nicotinamide adenine dinucleotide - reduced [cytosol] + 2 H+ [extracellular space] + Ferredoxin (oxidized form 4:2) [cytosol] | several | - | WP_022967516.1 and WP_022967518.1 and WP_022967519.1 and WP_022967520.1 and WP_022967521.1 and WP_084702720.1 | -
Sulfate transport in via proton symport | H+ [extracellular space] + Sulfate [extracellular space] => H+ [cytosol] + Sulfate [cytosol] | several | - | WP_022966179.1 or WP_022967389.1 | -
Sulfur diffusion | Sulfur [extracellular space] <=> Sulfur [cytosol] | several | - | none (spontaneous) | -
Trehalose transport via PEP:Pyr PTS | Phosphoenolpyruvate [cytosol] + Trehalose [extracellular space] => Pyruvate [cytosol] + Alpha,alpha'-Trehalose 6-phosphate [cytosol] | several | 2.7.1.69 | - | -
L tryptophan reversible transport via proton symport | H+ [extracellular space] + L-Tryptophan [extracellular space] <=> H+ [cytosol] + L-Tryptophan [cytosol] | several | - | WP_022966581.1 | -
L tyrosine reversible transport via proton symport | H+ [extracellular space] + L-Tyrosine [extracellular space] <=> H+ [cytosol] + L-Tyrosine [cytosol] | several | - | WP_028244255.1 | -
Uracil transport in via proton symport | H+ [extracellular space] + Uracil [extracellular space] => H+ [cytosol] + Uracil [cytosol] | several | - | WP_022965237.1 | -
L valine reversible transport via proton symport | H+ [extracellular space] + L-Valine [extracellular space] <=> H+ [cytosol] + L-Valine [cytosol] | several | - | WP_022967073.1 | -

Subsystem: Transport